A KEGG organism pathway
Organism: Burkholderia diffusa (Prokaryotes > Bacteria > Betaproteobacteria > Burkholderia)
Projected from a reference pathway through KEGG orthologs, so not all of it need apply to this organism.

Reaction sequence 1:
Step 1: Pimeloyl-[acyl-carrier protein] => 8-Amino-7-oxononanoate. Pimeloyl-[acyl-carrier protein] + L-Alanine <=> 8-Amino-7-oxononanoate + Acyl-carrier protein + CO2 (R10124, EC 2.3.1.47). Catalysed by 8-amino-7-oxononanoate synthase: WI26_14150, WI26_03425.
Step 2: New starting compound: Pimeloyl-CoA => 8-Amino-7-oxononanoate. Pimeloyl-CoA + L-Alanine <=> 8-Amino-7-oxononanoate + CoA + CO2 (R03210, EC 2.3.1.47). Catalysed by 8-amino-7-oxononanoate synthase: WI26_14150, WI26_03425.
Step 3: 8-Amino-7-oxononanoate => 7,8-Diaminononanoate. S-Adenosyl-L-methionine + 8-Amino-7-oxononanoate <=> S-Adenosyl-4-methylthio-2-oxobutanoate + 7,8-Diaminononanoate (R03231, EC 2.6.1.62). Catalysed by adenosylmethionine---8-amino-7-oxononanoate aminotransferase: WI26_14145.
Step 4: 7,8-Diaminononanoate => Dethiobiotin. ATP + 7,8-Diaminononanoate + CO2 <=> ADP + Orthophosphate + Dethiobiotin (R03182, EC 6.3.3.3). Catalysed by dethiobiotin synthetase: WI26_14155.
Step 5: Dethiobiotin => Biotin. Dethiobiotin + Sulfur donor + 2 S-Adenosyl-L-methionine + 2 e- + 2 H+ <=> Biotin + 2 L-Methionine + 2 5'-Deoxyadenosine (R01078, EC 2.8.1.6). Catalysed by biotin synthase: WI26_14160.

Reaction sequence 2 (genes listed for only part of it):
Step 1: Malonyl-[acyl-carrier protein] => Malonyl-[acp] methyl ester. S-Adenosyl-L-methionine + Malonyl-[acyl-carrier protein] <=> S-Adenosyl-L-homocysteine + Malonyl-[acp] methyl ester (R09543, EC 2.1.1.197). Catalysed by malonyl-CoA O-methyltransferase: WI26_13750.
Step 2: Malonyl-[acp] methyl ester => 3-Ketoglutaryl-[acp] methyl ester. Malonyl-[acp] methyl ester + Malonyl-[acyl-carrier protein] <=> 3-Ketoglutaryl-[acp] methyl ester + CO2 + Acyl-carrier protein (R10115, EC 2.3.1.179, 2.3.1.41). Catalysed by 3-oxoacyl-[acyl-carrier-protein] synthase I: WI26_13345; 3-oxoacyl-[acyl-carrier-protein] synthase II: WI26_05140.
Step 3: 3-Ketoglutaryl-[acp] methyl ester => 3-Hydroxyglutaryl-[acp] methyl ester. 3-Ketoglutaryl-[acp] methyl ester + NADPH + H+ <=> 3-Hydroxyglutaryl-[acp] methyl ester + NADP+ (R10116, EC 1.1.1.100). Catalysed by 3-oxoacyl-[acyl-carrier protein] reductase: WI26_06390, fabG (WI26_05130), WI26_11975, WI26_11125, fabG (WI26_11660), WI26_13305, WI26_21260, WI26_23205.
Step 4: 3-Hydroxyglutaryl-[acp] methyl ester => Enoylglutaryl-[acp] methyl ester. 3-Hydroxyglutaryl-[acp] methyl ester <=> Enoylglutaryl-[acp] methyl ester + H2O (R10117, EC 4.2.1.59). Catalysed by 3-hydroxyacyl-[acyl-carrier-protein] dehydratase: fabZ (WI26_09525).
Step 5: Enoylglutaryl-[acp] methyl ester => Glutaryl-[acp] methyl ester. Reaction R10118. No gene is listed for this step.
Step 6: Glutaryl-[acp] methyl ester => 3-Ketopimeloyl-[acp] methyl ester. Glutaryl-[acp] methyl ester + Malonyl-[acyl-carrier protein] <=> 3-Ketopimeloyl-[acp] methyl ester + CO2 + Acyl-carrier protein (R10119, EC 2.3.1.179, 2.3.1.41). Catalysed by 3-oxoacyl-[acyl-carrier-protein] synthase I: WI26_13345; 3-oxoacyl-[acyl-carrier-protein] synthase II: WI26_05140.
Step 7: 3-Ketopimeloyl-[acp] methyl ester => 3-Hydroxypimeloyl-[acp] methyl ester. 3-Ketopimeloyl-[acp] methyl ester + NADPH + H+ <=> 3-Hydroxypimeloyl-[acp] methyl ester + NADP+ (R10120, EC 1.1.1.100). Catalysed by 3-oxoacyl-[acyl-carrier protein] reductase: WI26_06390, fabG, WI26_11975, WI26_11125, WI26_13305, WI26_21260, WI26_23205.
Step 8: 3-Hydroxypimeloyl-[acp] methyl ester => Enoylpimeloyl-[acp] methyl ester. 3-Hydroxypimeloyl-[acp] methyl ester <=> Enoylpimeloyl-[acp] methyl ester + H2O (R10121, EC 4.2.1.59). Catalysed by 3-hydroxyacyl-[acyl-carrier-protein] dehydratase: fabZ.
Step 9: Enoylpimeloyl-[acp] methyl ester => Pimeloyl-[acyl-carrier protein] methyl ester. Reaction R10122. No gene is listed for this step.
Step 10: Pimeloyl-[acyl-carrier protein] methyl ester => Pimeloyl-[acyl-carrier protein]. Reaction R09725. No gene is listed for this step.

Further reactions:
  8-Amino-7-(carboxyamino)nonanoate => Dethiobiotin. 8-Amino-7-(carboxyamino)nonanoate + ATP <=> Dethiobiotin + ADP + Orthophosphate (R12934, EC 6.3.3.3). Catalysed by dethiobiotin synthetase: WI26_14155.
  Biotin => Biotinyl-5'-AMP. ATP + Biotin <=> Diphosphate + Biotinyl-5'-AMP (R01074, EC 6.3.4.15). Catalysed by BirA family transcriptional regulator, biotin operon repressor / biotin---[acetyl-CoA-carboxylase] ligase: WI26_14010.
  Biotinyl-5'-AMP => Holo-[carboxylase]. Biotinyl-5'-AMP + Apo-[carboxylase] <=> AMP + Holo-[carboxylase] (R05145, EC 6.3.4.15). Catalysed by BirA family transcriptional regulator, biotin operon repressor / biotin---[acetyl-CoA-carboxylase] ligase: WI26_14010.

This pathway is Biotin metabolism - Burkholderia diffusa.
KEGG pathway bdf00780
Class: Metabolism > Metabolism of cofactors and vitamins

Biotin (vitamin H or vitamin B7) is the essential cofactor of biotin-dependent carboxylases, such as pyruvate carboxylase and acetyl-CoA carboxylase. Mammals cannot synthesize biotin, while in bacteria, fungi, and plants it is synthesized from pimelate thioester through different pathways. In E. coli and many organisms, pimelate thioester is derived from malonyl-ACP. The pathway starts with the methylation to malonyl-ACP methyl ester, followed by the fatty acid chain elongation cycle to form pimeloyl-ACP methyl ester, which is then demethylated to form pimeloyl-ACP. Pimeloyl-ACP is converted to biotin through the final four steps in the biotin bicyclic ring assembly, which are conserved among biotin-producing organisms. In B. subtilis, biotin is derived from pimeloyl-ACP formed by oxidative cleavage of long-chain acyl-ACPs. Some bacteria synthesize biotin from pimeloyl-CoA derived from pimelate. Biotin is covalently attached to biotin-dependent carboxylase by biotin protein ligase, also known as holocarboxylase synthase in mammals, to form an active holocarboxylase. After degradation of the biotinylated carboxylase into biocytin, it is further degraded by biotinidase to release free biotin, which is recycled in holocarboxylase synthesis. Biotin is catabolized by beta-oxidation of the valeric acid side chain or oxidation of sulfur in the heterocyclic ring.

Modules complete in this genome:
  Biotin biosynthesis, pimeloyl-ACP/CoA => biotin (M00123)
